Lysine metabolism in Streptomyces yerevanensis NRRL B 16943
Subsystem of EMBL GEMs Streptomyces yerevanensis NRRL B 16943, a genome-scale metabolic model of Streptomyces yerevanensis NRRL B 16943. It holds 6 reactions and 7 genes.
The model file names no subsystems; reactions are grouped by the subsystem or pathway that their identifiers have in BiGG, VMH, KEGG or MetaCyc, so a group may be only a fragment of its pathway.

- L-Lysine + O2 -> CO2 + H+ + H2O + 5-Aminopentanamide in the cytosol. Lysine oxygenase (EC 1.13.12.2), encoded by WP_033321820.1.
- H2O + 5-Aminopentanamide -> 5-Aminopentanoate + Ammonia in the cytosol. APENTAMAH (EC 3.5.1.30), encoded by WP_033321819.1.
- 2-Oxoglutarate + 5-Aminopentanoate <-> L-Glutamate + 5-Oxopentanoate in the cytosol. 5-aminopentanoate:2-oxoglutarate aminotransferase (EC 2.6.1.48), encoded by WP_033327650.1.
- H2O + NAD+ + 5-Oxopentanoate -> 2 H+ + NADH + Glutarate in the cytosol. Glutarate-semialdehyde:NAD+ oxidoreductase (EC 1.2.1.20), encoded by WP_033323720.1 or WP_033327649.1.
- ATP + CoA + Glutarate -> ADP + Phosphate + Glutaryl-CoA in the cytosol. Glutaryl-CoA synthetase (EC 6.2.1.6), no gene assigned.
- FAD + H+ + Glutaryl-CoA -> Crotonoyl-CoA + CO2 + FADH2 in the cytosol. Glutaryl-CoA dehydrogenase (citosol) (EC 1.3.99.7), encoded by WP_033321563.1 or WP_033324058.1.